tRNA modification in Agarivorans gilvus WH0801

Genome GCF_001420915.1 (Gammaproteobacteria); 43 of 67 orthologous groups present.

- DusA, tRNA-dihydrouridine synthase (COG0042; EC 1.3.1.91): AR383_RS00870 (WP_055731419.1, 311 aa), AR383_RS15620 (WP_055733970.1, 318 aa)
- MiaA, tRNA A37 N6-isopentenylltransferase MiaA (COG0324; EC 2.5.1.75): AR383_RS09515 (WP_055735010.1, 308 aa), AR383_RS15905 (WP_055734018.1, 308 aa)
- MiaB, tRNA A37 methylthiotransferase MiaB (COG0621; EC 2.8.4.3): AR383_RS05785 (WP_055732285.1, 475 aa)
- MiaE, tRNA isopentenyl-2-thiomethyl-A37 hydroxylase MiaE (COG4445): AR383_RS03515 (WP_055731876.1, 315 aa)
- TsaB, tRNA A37 threonylcarbamoyladenosine modification protein TsaB (COG1214): AR383_RS03695 (WP_055731906.1, 229 aa)
- TsaC, tRNA A37 threonylcarbamoyladenosine synthetase subunit TsaC/SUA5/YrdC (COG0009; EC 2.7.7.87): AR383_RS00130 (WP_055731289.1, 206 aa), AR383_RS13875 (WP_055733672.1, 192 aa)
- TsaD, tRNA A37 threonylcarbamoyltransferase TsaD (COG0533; EC 2.3.1.234): AR383_RS17065 (WP_055734218.1, 340 aa)
- TsaE, tRNA A37 threonylcarbamoyladenosine biosynthesis protein TsaE (COG0802): AR383_RS15890 (WP_055734015.1, 156 aa)
- TcdA, tRNA A37 threonylcarbamoyladenosine dehydratase (COG1179): AR383_RS10500 (WP_157051700.1, 258 aa), AR383_RS16090 (WP_188407589.1, 285 aa)
- Bud32, tRNA A37 threonylcarbamoyltransferase component Bud32 (COG3642): AR383_RS13455 (WP_055733603.1, 239 aa), AR383_RS19415 (WP_055734619.1, 216 aa)
- TrmB, tRNA G46 N7-methylase TrmB (COG0220; EC 2.1.1.33): AR383_RS16445 (WP_055734107.1, 221 aa), AR383_RS17915 (WP_055734367.1, 244 aa)
- TrmD, tRNA G37 N-methylase TrmD (COG0336; EC 2.1.1.228): AR383_RS18120 (WP_055735088.1, 250 aa)
- MnmA, tRNA U34 2-thiouridine synthase MnmA/TrmU, contains the PP-loop ATPase domain (COG0482; EC 2.8.1.13): AR383_RS03330 (WP_055731839.1, 367 aa)
- MnmC, tRNA U34 5-methylaminomethyl-2-thiouridine-forming methyltransferase MnmC (COG4121; EC 2.1.1.61): AR383_RS04410 (WP_198150205.1, 302 aa)
- MnmE, tRNA U34 5-carboxymethylaminomethyl modifying GTPase MnmE/TrmE (COG0486): AR383_RS12785 (WP_055733487.1, 454 aa)
- MnmG, tRNA U34 5-carboxymethylaminomethyl modifying enzyme MnmG/GidA (COG0445): AR383_RS12750 (WP_055733480.1, 629 aa)
- PcnB, tRNA nucleotidyltransferase/poly(A) polymerase (COG0617; EC 2.7.7.72): AR383_RS16485 (WP_188407448.1, 437 aa)
- QueA, S-adenosylmethionine:tRNA-ribosyltransferase-isomerase (queuine synthetase) (COG0809; EC 2.4.99.17): AR383_RS20680 (WP_055734846.1, 348 aa)
- QueC, 7-cyano-7-deazaguanine synthase (queuosine biosynthesis) (COG0603; EC 6.3.4.20): AR383_RS04590 (WP_055732070.1, 218 aa)
- QueD, 6-pyruvoyl-tetrahydropterin synthase (COG0720; EC 4.1.2.50): AR383_RS04105 (WP_055731983.1, 291 aa)
- QueE, 7-carboxy-7-deazaguanine synthase NrdG/QueE (COG0602; EC:4.3.99.3): AR383_RS02450 (WP_055731697.1, 156 aa), AR383_RS04585 (WP_055732069.1, 224 aa)
- QueG, Epoxyqueuosine reductase QueG (queuosine biosynthesis) (COG1600; EC 1.17.99.6): AR383_RS15880 (WP_055734013.1, 377 aa)
- SpoU, tRNA G18 (ribose-2'-O)-methylase SpoU (COG0566; EC 2.1.1.34): AR383_RS08630 (WP_055732764.1, 244 aa), AR383_RS12500 (WP_055733439.1, 237 aa)
- TadA, tRNA(Arg) A34 adenosine deaminase TadA (COG0590; EC 3.5.4.33): AR383_RS06655 (WP_083481522.1, 169 aa), AR383_RS08100 (WP_229711274.1, 154 aa)
- RluF, tRNA(Tyr)-35 pseudouridylate synthase RluF (COG1187): AR383_RS00145 (WP_055731292.1, 286 aa), AR383_RS02730 (WP_055731743.1, 232 aa), AR383_RS03325 (WP_055731838.1, 210 aa), AR383_RS17420 (WP_055735080.1, 303 aa)
- Tgt, Queuine/archaeosine tRNA-ribosyltransferase (COG0343; EC 2.4.2.29): AR383_RS20685 (WP_055734847.1, 374 aa)
- TilS, tRNA(Ile)-lysidine synthase TilS/MesJ or tRNA-C32 2-thiocytidine synthase TtcA (COG0037; EC 6.3.4.19;EC 2.8.1.-): AR383_RS02190 (WP_055731652.1, 298 aa), AR383_RS21095 (WP_055734921.1, 440 aa)
- Trm4, tRNA-C34 or C48 C5-methylase Trm4/Trm9 (COG0144; EC:2.1.1.229;EC 2.1.1.-): AR383_RS01590 (WP_055731546.1, 475 aa), AR383_RS11165 (WP_055733213.1, 440 aa)
- Trm7, tRNA-C32/G34 (ribose-2'-O)-methylase Trm7 (COG0293; EC 2.1.1.205): AR383_RS06725 (WP_055732438.1, 209 aa)
- TrmA, tRNA/tmRNA/rRNA uracil-C5-methylase, TrmA/RlmC/RlmD family (COG2265; EC 2.1.1.35;EC 2.1.1.189;EC 2.1.1.190): AR383_RS06250 (WP_055732354.1, 436 aa), AR383_RS15110 (WP_055733887.1, 368 aa)
- TrmJ, tRNA-C32,U32 (ribose-2'-O)-methylase TrmJ or a related methyltransferase (COG0565; EC 2.1.1.200): AR383_RS20720 (WP_055734854.1, 243 aa)
- Dcm, tRNA-C38 C5-methylase DNMT2/TRDMT1 (COG0270; EC 2.1.1.204): AR383_RS22100 (WP_232304736.1, 262 aa)
- CmoB, tRNA-U34 carboxymethyltransferase CmoB (COG0500; EC 2.5.1.-): AR383_RS14885 (WP_055733845.1, 219 aa)
- CmoM, tRNA-U34 5-carboxymethoxyuridine methylase CmoM (COG2227; EC:2.1.1.-): AR383_RS05365 (WP_055732217.1, 240 aa), AR383_RS13840 (WP_188407383.1, 185 aa), AR383_RS18520 (WP_055734473.1, 198 aa), AR383_RS19485 (WP_055734633.1, 256 aa)
- TapT, tRNA-U47 aminocarboxypropyltransferase TapT (COG1187; EC:2.5.1.25): AR383_RS00145 (WP_055731292.1, 286 aa), AR383_RS02730 (WP_055731743.1, 232 aa), AR383_RS03325 (WP_055731838.1, 210 aa), AR383_RS17420 (WP_055735080.1, 303 aa)
- TrmK, tRNA-A22 N1-methylase (COG2384; EC 2.1.1.217): AR383_RS00635 (WP_055731376.1, 222 aa)
- TrmL, tRNA(Leu) C34 or U34 (ribose-2'-O)-methylase TrmL, contains SPOUT domain (COG0219; EC 2.1.1.207): AR383_RS14970 (WP_055733860.1, 154 aa), AR383_RS18445 (WP_055734460.1, 169 aa)
- TrmN6, tRNA1(Val) A37 N6-methylase TrmN6 (COG4123; EC 2.1.1.223): AR383_RS17985 (WP_055734381.1, 239 aa)
- TrmO, tRNA (Thr-GGU) A37 N6-methylase (COG1720; EC 2.1.1.-): AR383_RS21120 (WP_055734925.1, 241 aa)
- Trm14, tRNA-G6 N2-methylase Trm14 (COG0116; EC 2.1.1.256): AR383_RS02595 (WP_055731723.1, 698 aa)
- TruA, tRNA-U38,U39,U40 pseudouridine synthase TruA (COG0101; EC 5.4.99.12): AR383_RS04385 (WP_055732031.1, 262 aa)
- TruB, tRNA-U55 pseudouridine synthase TruB (COG0130; EC 5.4.99.25): AR383_RS06670 (WP_055732430.1, 315 aa)
- TruD, tRNA(Glu) U13 pseudouridine synthase TruD (COG0585; EC 5.4.99.27): AR383_RS06210 (WP_055732346.1, 351 aa)
Not found in this genome: Pcc1 (COG2892), Trm11 (COG1041), QueFC (COG0780), CCA1 (COG1746), Cgi121 (COG1617), Gcd14 (COG2519), Pus10 (COG1258), SEN2 (COG1676), SelU (COG2603), Tan1 (COG1818), Thg1 (COG4021), TiaS (COG1571), TmcA (COG1444), TmcAL (COG1323), Trl1 (COG5324), Trm5 (COG2520), TrmFO (COG1206), TrmR (COG4122), TrmY (COG1901), Trm1 (COG1867), Trm10 (COG2419), Tyw1 (COG0731), Tyw3 (COG1590),  (COG2117)
